A KEGG organism pathway
Organism: Vagococcus xieshaowenii (Prokaryotes > Bacteria > Bacilli > Vagococcus)
Projected from a reference pathway through KEGG orthologs, so not all of it need apply to this organism.
Only part of this genome's gene assignments is listed here.

## Interactions and regulation (reference wiring, genes placed by orthology)
- Key: -> activation, -| inhibition, => induced expression, =| repressed expression, --- binding, -+- dissociation, ..> indirect effect, -/- lost interaction, ... state change.
- dltD --- dltB
- dltC --- D-Alanine

## Genes
- dltA (E4Z98_09410): D-alanine--poly(phosphoribitol) ligase subunit 1 [K03367; EC 6.1.1.13]
- dltB (E4Z98_09415): membrane protein involved in D-alanine export [K03739]
- dltD (E4Z98_09425): D-alanine transfer protein [K03740]
- dltC (E4Z98_09420): D-alanine--poly(phosphoribitol) ligase subunit 2 [K14188; EC 6.1.1.13]

This pathway is Cationic antimicrobial peptide (CAMP) resistance - Vagococcus xieshaowenii.
KEGG pathway vac01503
Class: Human Diseases > Drug resistance: antimicrobial

Cationic antimicrobial peptides (CAMPs) play an important role in host defense against microbial infection and are key components of the innate immune response. These are found among all classes of life ranging from prokaryotes to humans. In addition to the natural peptides, thousands of synthetic variants have been produced. CAMPs weaken the integrity of the bacterial inner and outer membranes and subsequently kill bacterial cells. On the other hand, bacteria have developed a number of mechanisms against CAMPs. These resistance mechanisms include decreased affinity to CAMPs by substitution of anionic cell surface constituents with cationic molecules; biosynthesis and crosslinking of cell envelope components; external trapping mechanisms that bind or neutralize the CAMPs by direct secretion of proteins, or the release of CAMPs binding molecules from the host cell surface; membrane efflux pumps; and production of peptidases.
